Folate Metabolism in Segetibacter koreensis DSM 18137
Subsystem of EMBL GEMs Segetibacter koreensis DSM 18137, a genome-scale metabolic model of Segetibacter koreensis DSM 18137. It holds 12 reactions and 10 genes.
The model file names no subsystems; reactions are grouped by the subsystem or pathway that their identifiers have in BiGG, VMH, KEGG or MetaCyc, so a group may be only a fragment of its pathway.

- 7,8-Dihydrofolate + Nicotinamide adenine dinucleotide phosphate ⇌ Nicotinamide adenine dinucleotide phosphate - reduced + Folate in the cytosol. Dihydrofolate reductase, encoded by WP_018613271.1.
- Glycolaldehyde + H2O + Nicotinamide adenine dinucleotide → Glycolate + 2 H+ + Nicotinamide adenine dinucleotide - reduced in the cytosol. Glycolaldehyde dehydrogenase (EC 1.2.1.21), encoded by WP_018614868.1 or WP_018617513.1.
- ATP + 2 Amino 4 hydroxy 6 hydroxymethyl 7 8 dihydropteridine → AMP + H+ + 2 Amino 4 hydroxy 6 hydroxymethyl 7 8 dihydropteridine diphosphate in the cytosol. 2-amino-4-hydroxy-6-hydroxymethyldihydropteridine diphosphokinase, encoded by WP_018616476.1.
- 4-Aminobenzoate + 2 Amino 4 hydroxy 6 hydroxymethyl 7 8 dihydropteridine diphosphate → Dihydropteroate + Diphosphate in the cytosol. Dihydropteroate synthase (EC 2.5.1.15), encoded by WP_018614192.1 or WP_018616476.1.
- 5,10-Methylenetetrahydrofolate + Nicotinamide adenine dinucleotide phosphate ⇌ 5,10-Methenyltetrahydrofolate + Nicotinamide adenine dinucleotide phosphate - reduced in the cytosol. Methylenetetrahydrofolate dehydrogenase (NADP) (EC 1.5.1.5), encoded by WP_018617055.1.
- H2O + 5,10-Methenyltetrahydrofolate ⇌ 10-Formyltetrahydrofolate + H+ in the cytosol. Methenyltetrahydrofolate cyclohydrolase (EC 3.5.4.9), encoded by WP_018617055.1.
- 10-Formyltetrahydrofolate + H2O → Formate + H+ + 5,6,7,8-Tetrahydrofolate in the cytosol. Formyltetrahydrofolate deformylase (EC 3.5.1.10), encoded by WP_018616576.1.
- ATP + Formate + 5,6,7,8-Tetrahydrofolate → 10-Formyltetrahydrofolate + ADP + Phosphate in the cytosol. Formate-tetrahydrofolate ligase (EC 6.3.4.3), encoded by WP_018617055.1.
- H2O + 5,10-Methenyltetrahydrofolate → 5-Formyltetrahydrofolate + H+ in the cytosol. Tetrahydrofolate aminomethyltransferase (EC 2.1.2.10), encoded by WP_018616685.1.
- 5-Formyltetrahydrofolate + ATP → ADP + 5,10-Methenyltetrahydrofolate + Phosphate in the cytosol. 5 formethyltetrahydrofolate cyclo ligase (EC 6.3.3.2), encoded by WP_018613539.1.
- 2 H+ + 5,10-Methylenetetrahydrofolate + Nicotinamide adenine dinucleotide - reduced → 5-Methyltetrahydrofolate + Nicotinamide adenine dinucleotide in the cytosol. 5,10-methylenetetrahydrofolate reductase (NADH) (EC 1.5.1.20), encoded by WP_018615085.1.
- 2 H+ + 5,10-Methylenetetrahydrofolate + Nicotinamide adenine dinucleotide phosphate - reduced → 5-Methyltetrahydrofolate + Nicotinamide adenine dinucleotide phosphate in the cytosol. 5 10 methylenetetrahydrofolatereductase  NADPH (EC 1.5.1.20), encoded by WP_018615085.1.

Genes: WP_018613271.1, WP_018614192.1, WP_018616476.1, WP_018613539.1, WP_018616576.1, WP_018617055.1, WP_018614868.1, WP_018617513.1, WP_018615085.1, WP_018616685.1